Protein lipoylation via exogenous pathway in Veronia pacifica

Class: Protein modification. Proteins placed by automatic annotation (unreviewed entries).

Sub-pathway: protein N(6)-(lipoyl)lysine from lipoate
Step 1 of 2: lipoate--protein ligase (EC 6.3.1.20). Genes: lplA (A8L45_03245, A0A1C3EQX1)
  L-lysyl-[lipoyl-carrier protein] + (R)-lipoate + ATP = N(6)-[(R)-lipoyl]-L-lysyl-[lipoyl-carrier protein] + AMP + diphosphate + H(+) [RHEA:49288]
